Organism: Salegentibacter flavus. Proteins placed by automatic annotation (unreviewed entries).

Sub-pathway: chorismate from D-erythrose 4-phosphate and phosphoenolpyruvate
Step 3 of 7: 3-dehydroquinate dehydratase (EC 4.2.1.10). Genes: aroQ (SAMN05660413_02510, A0A1I5BR61)
  3-dehydroquinate = 3-dehydroshikimate + H2O [RHEA:21096]
Step 5 of 7: shikimate kinase (EC 2.7.1.71). Genes: aroK (SAMN05660413_03142, A0A1I5D2M8)
  shikimate + ATP = 3-phosphoshikimate + ADP + H(+) [RHEA:13121]
Step 6 of 7: 3-phosphoshikimate 1-carboxyvinyltransferase (EC 2.5.1.19). Genes: aroA (SAMN05660413_00981, A0A1I4YVW0)
  3-phosphoshikimate + phosphoenolpyruvate = 5-O-(1-carboxyvinyl)-3-phosphoshikimate + phosphate [RHEA:21256]
Step 7 of 7: chorismate synthase (EC 4.2.3.5). Genes: aroC (SAMN05660413_01208, A0A1I4Z8V2)
  5-O-(1-carboxyvinyl)-3-phosphoshikimate = chorismate + phosphate [RHEA:21020]

Pathway: chorismate biosynthesis (metabolic intermediate biosynthesis) in Salegentibacter flavus.
